Organism: Salvia bowleyana
Source: MapMan bin assignment (PLAZA 5.0)

Genes assigned to this bin (2):
- SalBow8G2137
- SalBow4G1944

MapMan bin: External stimuli response > pathogen > defense mechanisms > defensin activities > defensin (PDF3)
Identifier: 26.9.3.2.3
Parent bin: External stimuli response > pathogen > defense mechanisms > defensin activities
